TREX1
Organism: Homo sapiens
Evidence: text mining, prediction, high-throughput screens or automatic expansion of pathway diagrams; not curated as such by hand
Identifier: Q9NSU2
Protein name: Three-prime repair exonuclease 1

Text-mined or predicted regulation:
CDK1 (Cyclin-dependent kinase 1) acts on TREX1 [REACH, Sparser; PMID 28297665]
YWHAG (14-3-3 protein gamma) acts on TREX1 [Sparser; PMID 28297665]
Transcription factors without a cited paper, each regulates transcription of TREX1: CTCF, E2F4, ETS1, MITF, TFAP2C [PAZAR, DoRothEA confidence D]; FOXJ2 [ReMap, DoRothEA confidence D]; RAD21 [ENCODE-proximal]; SPI1 [ENCODE-proximal, PAZAR, DoRothEA confidence D]
Phosphorylation at Ser78 by CDK1 [REACH, Sparser; PMID 28297665]
Phosphorylation at Ser261 by CDK1 [REACH, Sparser; PMID 28297665]; YWHAG [Sparser; PMID 28297665]